L-alanine degradation via dehydrogenase pathway in Lentibacillus amyloliquefaciens

Class: Amino-acid degradation. Proteins placed by automatic annotation (unreviewed entries).

Sub-pathway: NH(3) and pyruvate from L-alanine
Step 1 of 1: alanine dehydrogenase (EC 1.4.1.1). Genes: AOX59_11845 (A0A0U3W7U7)
  L-alanine + NAD(+) + H2O = pyruvate + NH4(+) + NADH + H(+) [RHEA:18405]
